A KEGG organism pathway
Organism: Subtercola sp. PAMC28395 (Prokaryotes > Bacteria > Actinomycetota > Subtercola)
Derived from the reference map by orthology, which does not show that the pathway is active here.

## Reaction sequence 1
1. D-Glyceraldehyde 3-phosphate + Pyruvate <=> 1-Deoxy-D-xylulose 5-phosphate. Pyruvate + D-Glyceraldehyde 3-phosphate <=> 1-Deoxy-D-xylulose 5-phosphate + CO2 (R05636, EC 2.2.1.7). Catalysed by 1-deoxy-D-xylulose-5-phosphate synthase: dxs (KPL76_11850).
2. 1-Deoxy-D-xylulose 5-phosphate => 2-C-Methyl-D-erythritol 4-phosphate. 2-C-Methyl-D-erythritol 4-phosphate + NADP+ <=> 1-Deoxy-D-xylulose 5-phosphate + NADPH + H+ (R05688, EC 1.1.1.267). Catalysed by 1-deoxy-D-xylulose-5-phosphate reductoisomerase: KPL76_12590.
3. 2-C-Methyl-D-erythritol 4-phosphate => 4-(Cytidine 5'-diphospho)-2-C-methyl-D-erythritol. 2-C-Methyl-D-erythritol 4-phosphate + CTP <=> 4-(Cytidine 5'-diphospho)-2-C-methyl-D-erythritol + Diphosphate (R05633, EC 2.7.7.60). Catalysed by 2-C-methyl-D-erythritol 4-phosphate cytidylyltransferase / 2-C-methyl-D-erythritol 2,4-cyclodiphosphate synthase: ispD (KPL76_00285).
4. 4-(Cytidine 5'-diphospho)-2-C-methyl-D-erythritol => 2-Phospho-4-(cytidine 5'-diphospho)-2-C-methyl-D-erythritol. 4-(Cytidine 5'-diphospho)-2-C-methyl-D-erythritol + ATP <=> 2-Phospho-4-(cytidine 5'-diphospho)-2-C-methyl-D-erythritol + ADP (R05634, EC 2.7.1.148). Catalysed by 4-diphosphocytidyl-2-C-methyl-D-erythritol kinase: KPL76_14200.
5. 2-Phospho-4-(cytidine 5'-diphospho)-2-C-methyl-D-erythritol => 2-C-Methyl-D-erythritol 2,4-cyclodiphosphate. 2-Phospho-4-(cytidine 5'-diphospho)-2-C-methyl-D-erythritol <=> 2-C-Methyl-D-erythritol 2,4-cyclodiphosphate + CMP (R05637, EC 4.6.1.12). Catalysed by 2-C-methyl-D-erythritol 4-phosphate cytidylyltransferase / 2-C-methyl-D-erythritol 2,4-cyclodiphosphate synthase: ispD.
6. 2-C-Methyl-D-erythritol 2,4-cyclodiphosphate => 1-Hydroxy-2-methyl-2-butenyl 4-diphosphate. 2-C-Methyl-D-erythritol 2,4-cyclodiphosphate + 2 Reduced ferredoxin <=> 1-Hydroxy-2-methyl-2-butenyl 4-diphosphate + H2O + 2 Oxidized ferredoxin (R08689, EC 1.17.7.1). Catalysed by (E)-4-hydroxy-3-methylbut-2-enyl-diphosphate synthase: ispG (KPL76_12565). Alternatively: 1-Hydroxy-2-methyl-2-butenyl 4-diphosphate + H2O + Oxidized flavodoxin <=> 2-C-Methyl-D-erythritol 2,4-cyclodiphosphate + Reduced flavodoxin (R10859, EC 1.17.7.3). Catalysed by (E)-4-hydroxy-3-methylbut-2-enyl-diphosphate synthase: ispG.
7. 1-Hydroxy-2-methyl-2-butenyl 4-diphosphate => Isopentenyl diphosphate. 1-Hydroxy-2-methyl-2-butenyl 4-diphosphate + 2 Reduced ferredoxin + 2 H+ <=> Isopentenyl diphosphate + 2 Oxidized ferredoxin + H2O (R05884, EC 1.17.7.4). Catalysed by 4-hydroxy-3-methylbut-2-en-1-yl diphosphate reductase: KPL76_13755.
8. Isopentenyl diphosphate <=> Dimethylallyl diphosphate (R01123, EC 5.3.3.2). Catalysed by isopentenyl-diphosphate Delta-isomerase: idi (KPL76_05040).

## Reaction sequence 2
1. Dimethylallyl diphosphate + Isopentenyl diphosphate => Geranyl diphosphate. Dimethylallyl diphosphate + Isopentenyl diphosphate <=> Diphosphate + Geranyl diphosphate (R01658, EC 2.5.1.1). Catalysed by geranylgeranyl diphosphate synthase, type I: KPL76_10470; geranylgeranyl diphosphate synthase, type II: KPL76_05045.
2. Geranyl diphosphate + Isopentenyl diphosphate => trans,trans-Farnesyl diphosphate. Geranyl diphosphate + Isopentenyl diphosphate <=> Diphosphate + trans,trans-Farnesyl diphosphate (R02003, EC 2.5.1.10). Catalysed by geranylgeranyl diphosphate synthase, type I: KPL76_10470; geranylgeranyl diphosphate synthase, type II: KPL76_05045.
3. trans,trans-Farnesyl diphosphate + Isopentenyl diphosphate => Geranylgeranyl diphosphate. trans,trans-Farnesyl diphosphate + Isopentenyl diphosphate <=> Diphosphate + Geranylgeranyl diphosphate (R02061, EC 2.5.1.29). Catalysed by geranylgeranyl diphosphate synthase, type I: KPL76_10470; geranylgeranyl diphosphate synthase, type II: KPL76_05045.

## Further reactions
Acetyl-CoA <=> Acetoacetyl-CoA. 2 Acetyl-CoA <=> CoA + Acetoacetyl-CoA (R00238, EC 2.3.1.9). Catalysed by acetyl-CoA C-acetyltransferase: KPL76_01435, KPL76_14515.
Geranyl diphosphate + Isopentenyl diphosphate => 2-cis,6-trans-Farnesyl diphosphate. Geranyl diphosphate + Isopentenyl diphosphate <=> 2-cis,6-trans-Farnesyl diphosphate + Diphosphate (R08528, EC 2.5.1.68). Catalysed by short-chain Z-isoprenyl diphosphate synthase: KPL76_13805.
1-Hydroxy-2-methyl-2-butenyl 4-diphosphate => Dimethylallyl diphosphate. Dimethylallyl diphosphate + 2 Oxidized ferredoxin + H2O <=> 1-Hydroxy-2-methyl-2-butenyl 4-diphosphate + 2 Reduced ferredoxin + 2 H+ (R08210, EC 1.17.7.4). Catalysed by 4-hydroxy-3-methylbut-2-en-1-yl diphosphate reductase: KPL76_13755.
trans,trans-Farnesyl diphosphate => di-trans,poly-cis-Undecaprenyl diphosphate. trans,trans-Farnesyl diphosphate + 8 Isopentenyl diphosphate <=> di-trans,poly-cis-Undecaprenyl diphosphate + 8 Diphosphate (R06447, EC 2.5.1.31). Catalysed by undecaprenyl diphosphate synthase: KPL76_12225.

The pathway described above: Terpenoid backbone biosynthesis - Subtercola sp. PAMC28395
KEGG pathway subt00900
Class: Metabolism > Metabolism of terpenoids and polyketides

Terpenoids, also known as isoprenoids, are a large class of natural products consisting of isoprene (C5) units. There are two biosynthetic pathways, the mevalonate pathway and the non-mevalonate pathway or the MEP/DOXP pathway, for the terpenoid building blocks: isopentenyl diphosphate (IPP) and dimethylallyl diphosphate (DMAPP). The action of prenyltransferases then generates higher-order building blocks: geranyl diphosphate (GPP), farsenyl diphosphate (FPP), and geranylgeranyl diphosphate (GGPP), which are the precursors of monoterpenoids (C10), sesquiterpenoids (C15), and diterpenoids (C20), respectively. Condensation of these building blocks gives rise to the precursors of sterols (C30) and carotenoids (C40). The MEP/DOXP pathway is absent in higher animals and fungi, but in green plants the MEP/DOXP and mevalonate pathways co-exist in separate cellular compartments. The MEP/DOXP pathway, operating in the plastids, is responsible for the formation of essential oil monoterpenes and linalyl acetate, some sesquiterpenes, diterpenes, and carotenoids and phytol. The mevalonate pathway, operating in the cytosol, gives rise to triterpenes, sterols, and most sesquiterpenes.

## Modules complete in this genome
C10-C20 isoprenoid biosynthesis, bacteria (M00364)
C10-C20 isoprenoid biosynthesis, archaea (M00365)
C5 isoprenoid biosynthesis, non-mevalonate pathway (M00096)
